Organism: Tepidimonas charontis. Proteins placed by automatic annotation (unreviewed entries).

Member: glycerol-3-phosphate dehydrogenase [NAD(P)(+)] (EC 1.1.1.94); glycerol-3-phosphate dehydrogenase (NAD(+)) (EC 1.1.1.8). Genes: gpsA (Tchar_00246, A0A554XK43)
  sn-glycerol 3-phosphate + NAD(+) = dihydroxyacetone phosphate + NADH + H(+) [RHEA:11092]
  sn-glycerol 3-phosphate + NADP(+) = dihydroxyacetone phosphate + NADPH + H(+) [RHEA:11096]

Pathway: glycerophospholipid metabolism (membrane lipid metabolism) in Tepidimonas charontis.
